Organism: Rattus norvegicus (translated from human by orthology)

Regulation collected from pathway and interaction resources:
1. Foxp3 regulates transcription of [this gene product] [HTRIdb; PMID 20554955]
2. Binding partners, no direction known: Irf3 [InnateDB, IntAct; PMID 24807708]; Ubc [BioGRID, HINT, InnateDB; PMID 31494268, 19285159, 28190767]

Target: A0A8I5ZZZ6
Identifier: A0A8I5ZZZ6